Osmoregulated periplasmic glucan (OPG) biosynthesis in Leptospira ognonensis

Class: Glycan metabolism. Proteins placed by automatic annotation (unreviewed entries).

Other members. Genes: EHQ58_16050 (A0A4R9JYW7)
